Peroxisome - Anopheles moucheti
KEGG pathway amou04146
Organism: Anopheles moucheti (Eukaryotes > Animals > Insects > Diptera)
Projected from a reference pathway through KEGG orthologs, so not all of it need apply to this organism.
Only part of this genome's gene assignments is listed here.
Class: Cellular Processes > Transport and catabolism

[Interactions and regulation (reference wiring, genes placed by orthology)]
  Pex1 is linked to Pex6 (relation type not given).
  Pex7 is linked to Pex5 (relation type not given).
  Pex5 is linked to Pex14 (relation type not given).
  Pex13 is linked to Pex14 (relation type not given).

[Genes]
  128298800: isocitrate dehydrogenase [NADP], mitochondrial-like [K00031; EC 1.1.1.42]
  Idh (128302210): isocitrate dehydrogenase [NADP] cytoplasmic [K00031; EC 1.1.1.42]
  128300925: uncharacterized protein LOC128300925 [K00106; EC 1.17.1.4, 1.17.3.2]
  128301016: xanthine dehydrogenase/oxidase-like isoform X1 [K00106; EC 1.17.1.4, 1.17.3.2]
  ry (128302557): xanthine dehydrogenase [K00106; EC 1.17.1.4, 1.17.3.2]
  128302558: xanthine dehydrogenase-like [K00106; EC 1.17.1.4, 1.17.3.2]
  128303605: uncharacterized protein LOC128303605 [K00106; EC 1.17.1.4, 1.17.3.2]
  128303905: xanthine dehydrogenase/oxidase-like [K00106; EC 1.17.1.4, 1.17.3.2]
  128304356: xanthine dehydrogenase-like [K00106; EC 1.17.1.4, 1.17.3.2]
  128304392: uncharacterized protein LOC128304392 [K00106; EC 1.17.1.4, 1.17.3.2]
  128305484: uncharacterized protein LOC128305484 [K00106; EC 1.17.1.4, 1.17.3.2]
  128299315: probable peroxisomal acyl-coenzyme A oxidase 1 [K00232; EC 1.3.3.6]
  128301187: peroxisomal acyl-coenzyme A oxidase 3 [K00232; EC 1.3.3.6]
  Acox3 (128301504): peroxisomal acyl-coenzyme A oxidase 3 [K00232; EC 1.3.3.6]
  128306490: probable peroxisomal acyl-coenzyme A oxidase 1 [K00232; EC 1.3.3.6]
  Daao1 (128304102): D-aspartate oxidase [K00272; EC 1.4.3.1]
  128300863: D-aspartate oxidase-like [K00273; EC 1.4.3.3]
  Daao2 (128310350): D-amino-acid oxidase [K00273; EC 1.4.3.3]
  CRAT (128302278): carnitine O-acetyltransferase [K00624; EC 2.3.1.7]
  Agps (128297399): alkyldihydroxyacetonephosphate synthase [K00803; EC 2.5.1.26]
  128296957: 3-hydroxykynurenine transaminase [K00830; EC 2.6.1.44, 2.6.1.45, 2.6.1.51]
  Agxt (128310150): alanine--glyoxylate aminotransferase [K00830; EC 2.6.1.44, 2.6.1.45, 2.6.1.51]
  128300184: mevalonate kinase [K00869; EC 2.7.1.36]
  128303743: hydroxymethylglutaryl-CoA lyase, mitochondrial [K01640; EC 4.1.3.4]
  Amacr (128302544): alpha-methylacyl-CoA racemase [K01796; EC 5.1.99.4]
  128298856: long-chain-fatty-acid--CoA ligase 1 isoform X1 [K01897; EC 6.2.1.3]
  Acsl (128301056): fatty acid CoA ligase Acsl3 [K01897; EC 6.2.1.3]
  128301940: catalase-like [K03781; EC 1.11.1.6]
  128296793: uncharacterized protein LOC128296793 [K04565; EC 1.15.1.1]
  128299301: superoxide dismutase [Cu-Zn]-like [K04565; EC 1.15.1.1]
  128304537: superoxide dismutase [Cu-Zn] [K04565; EC 1.15.1.1]
  Sod3 (128305109): uncharacterized protein LOC128305109 [K04565; EC 1.15.1.1]
  ABCD (128299669): ATP-binding cassette sub-family D member 1 [K05676; EC 7.6.2.4]
  Pmp70 (128306318): ATP-binding cassette sub-family D member 3 [K05677; EC 7.6.2.4]
  128297206: peroxisomal carnitine O-octanoyltransferase [K05940; EC 2.3.1.137]
  Pex2 (128296786): peroxisome biogenesis factor 2 [K06664; EC 2.3.2.27, 2.3.2.36]
  ScpX (128304757): sterol carrier protein 2 [K08764; EC 2.3.1.176]
  Dhrs4 (128301301): dehydrogenase/reductase SDR family member 4 [K11147; EC 1.1.-.-]
  Prx5 (128308609): peroxiredoxin-5, mitochondrial [K11187; EC 1.11.1.24]
  Hao (128296962): uncharacterized protein LOC128296962 [K11517; EC 1.1.3.15]
  128298648: uncharacterized protein LOC128298648 [K11517; EC 1.1.3.15]
  Hacl (128299765): 2-hydroxyacyl-CoA lyase 1 [K12261; EC 4.1.2.63]
  128305711: peroxisomal multifunctional enzyme type 2-like isoform X1 [K12405; EC 1.1.1.-, 4.2.1.107, 4.2.1.119]
  128305543: delta(3,5)-Delta(2,4)-dienoyl-CoA isomerase, mitochondrial [K12663; EC 5.3.3.21]
  Dci (128302112): enoyl-CoA delta isomerase 2 [K13239; EC 5.3.3.8]
  128306745: phosphomevalonate kinase [K13273; EC 2.7.4.2]
  128299177: peroxiredoxin 1 [K13279; EC 1.11.1.24]
  Pex16 (128297356): peroxin-16 [K13335]
  Pex3 (128297009): peroxin-3 [K13336]
  Pex19 (128302443): peroxin-19 [K13337]
  Pex1 (128296826): peroxin-1 [K13338; EC 3.6.4.-]
  Pex6 (128307439): peroxin-6 [K13339; EC 3.6.4.-]
  Pex7 (128301358): peroxin-7 [K13341]
  Pex5 (128305455): peroxin-5 [K13342]
  Pex14 (128303159): peroxin-14 [K13343]
  Pex13 (128302239): peroxin-13 [K13344]
  Pex12 (128297916): peroxin-12 [K13345]
  Pex10 (128306668): peroxisome biogenesis factor 10 isoform X1 [K13346; EC 2.3.2.27]
  128304967: peroxisomal membrane protein 2 [K13347]
  128309965: mpv17-like protein [K13349]
  Pex11ab (128304068): peroxin-11B [K13352]
  Pex11c (128297687): peroxin-11C [K13353]
  PMP34 (128302213): solute carrier family 25 (peroxisomal adenine nucleotide transporter), member 17 [K13354]
  128303497: acyl-coenzyme A diphosphatase NUDT19-like [K13355; EC 3.6.1.77]
  128303498: acyl-coenzyme A diphosphatase NUDT19-like [K13355; EC 3.6.1.77]
  128303941: acyl-coenzyme A diphosphatase NUDT19-like [K13355; EC 3.6.1.77]
  128297856: fatty acyl-CoA reductase wat-like [K13356; EC 1.2.1.84]
  128297912: putative fatty acyl-CoA reductase CG5065 [K13356; EC 1.2.1.84]
  128299268: fatty acyl-CoA reductase wat-like [K13356; EC 1.2.1.84]
  128299269: fatty acyl-CoA reductase wat-like [K13356; EC 1.2.1.84]
  128299791: fatty acyl-CoA reductase wat-like [K13356; EC 1.2.1.84]
  128299800: fatty acyl-CoA reductase wat-like [K13356; EC 1.2.1.84]
  128299924: fatty acyl-CoA reductase wat [K13356; EC 1.2.1.84]
  128300292: putative fatty acyl-CoA reductase CG5065 [K13356; EC 1.2.1.84]
  128300709: fatty acyl-CoA reductase 1-like [K13356; EC 1.2.1.84]
  128301745: fatty acyl-CoA reductase wat-like isoform X1 [K13356; EC 1.2.1.84]
  128301764: putative fatty acyl-CoA reductase CG5065 [K13356; EC 1.2.1.84]
  128304313: fatty acyl-CoA reductase wat-like [K13356; EC 1.2.1.84]
  128304477: fatty acyl-CoA reductase wat-like [K13356; EC 1.2.1.84]
  128306516: putative fatty acyl-CoA reductase CG5065 [K13356; EC 1.2.1.84]
  128306674: putative fatty acyl-CoA reductase CG5065 [K13356; EC 1.2.1.84]
  128309717: putative fatty acyl-CoA reductase CG8306 [K13356; EC 1.2.1.84]
  128310110: fatty acyl-CoA reductase 1-like [K13356; EC 1.2.1.84]
  128310459: putative fatty acyl-CoA reductase CG5065 [K13356; EC 1.2.1.84]
